MapMan bin: Protein modification > S-glutathionylation
Species: Allium sativum
Database: MapMan bin assignment (PLAZA 5.0)
Identifier: 18.8
Parent bin: Protein modification
Child terms with annotated genes: Protein modification > S-glutathionylation > glutaredoxin (56)

Protein modification > S-glutathionylation > glutaredoxin (56):
- Asa0G01124
- Asa0G02360
- Asa0G02361
- Asa0G02362
- Asa0G02549
- Asa0G03980
- Asa0G04164
- Asa1G01315
- Asa1G01429
- Asa1G02313
- Asa1G03671
- Asa1G04681
- Asa1G04682
- Asa2G07152
- Asa3G03944
- Asa4G01007
- Asa4G01008
- Asa4G01009
- Asa4G01010
- Asa4G01316
- Asa4G01317
- Asa4G01319
- Asa5G03414
- Asa6G00831
- Asa6G00833
- Asa6G00834
- Asa6G01114
- Asa6G02026
- Asa6G04778
- Asa6G07085
- Asa7G02252
- Asa7G02257
- Asa7G02258
- Asa7G02259
- Asa7G02260
- Asa7G02261
- Asa7G02262
- Asa7G02264
- Asa7G02265
- Asa7G02268
- Asa7G02269
- Asa7G02271
- Asa7G02272
- Asa7G02274
- Asa7G04898
- Asa7G04900
- Asa7G04908
- Asa7G04910
- Asa7G04911
- Asa7G04912
- Asa7G04913
- Asa7G04920
- Asa8G00548
- Asa8G00549
- Asa8G02192
- Asa8G03640
